# Tyrosine metabolism - Bradyrhizobium daqingense
KEGG pathway bdg00350
Organism: Bradyrhizobium daqingense (Prokaryotes > Bacteria > Alphaproteobacteria > Bradyrhizobium)
Projected from a reference pathway through KEGG orthologs, so not all of it need apply to this organism.
Class: Metabolism > Amino acid metabolism

[Tyrosine degradation, tyrosine => homogentisate (module M00044, partly present)]
1. L-Tyrosine <=> 3-(4-Hydroxyphenyl)pyruvate. L-Tyrosine + 2-Oxoglutarate <=> 3-(4-Hydroxyphenyl)pyruvate + L-Glutamate (R00734, EC 2.6.1.1, 2.6.1.9). Catalysed by aspartate aminotransferase: LPJ38_10910; histidinol-phosphate aminotransferase: hisC (LPJ38_09245).
2. 3-(4-Hydroxyphenyl)pyruvate => Homogentisate. 3-(4-Hydroxyphenyl)pyruvate + Oxygen <=> Homogentisate + CO2 (R02521, EC 1.13.11.27). Catalysed by 4-hydroxyphenylpyruvate dioxygenase: hppD (LPJ38_16460), hppD (LPJ38_19820).
3. Homogentisate => 4-Maleylacetoacetate. Homogentisate + Oxygen <=> 4-Maleylacetoacetate (R02519, EC 1.13.11.5). Catalysed by homogentisate 1,2-dioxygenase: hmgA (LPJ38_05770).
4. 4-Maleylacetoacetate <=> 4-Fumarylacetoacetate (R03181, EC 5.2.1.2). Catalysed by maleylacetoacetate isomerase: maiA (LPJ38_06685).
5. 4-Fumarylacetoacetate => Acetoacetate + Fumarate. Acetoacetate + Fumarate <=> 4-Fumarylacetoacetate + H2O (R01364, EC 3.7.1.2). Catalysed by fumarylacetoacetase: fahA (LPJ38_05765).

[Further reactions]
2-Hydroxy-5-carboxymethylmuconate semialdehyde <=> 5-Carboxymethyl-2-hydroxymuconate. 2-Hydroxy-5-carboxymethylmuconate semialdehyde + NAD+ + H2O <=> 5-Carboxymethyl-2-hydroxymuconate + NADH + H+ (R04418, EC 1.2.1.60). Catalysed by 5-carboxymethyl-2-hydroxymuconic-semialdehyde dehydrogenase: hpaE (LPJ38_16440).
5-Carboxymethyl-2-hydroxymuconate <=> 5-Carboxy-2-oxohept-3-enedioate (R04379, EC 5.3.3.10). Catalysed by 5-carboxymethyl-2-hydroxymuconate isomerase: LPJ38_17860.
3,4-Dihydroxy-L-phenylalanine => Dopamine. 3,4-Dihydroxy-L-phenylalanine <=> Dopamine + CO2 (R02080, EC 4.1.1.28). Catalysed by aromatic-L-amino-acid/L-tryptophan decarboxylase: LPJ38_31305.
L-Tyrosine => Tyramine. L-Tyrosine <=> Tyramine + CO2 (R00736, EC 4.1.1.28). Catalysed by aromatic-L-amino-acid/L-tryptophan decarboxylase: LPJ38_31305.
Tyramine => 4-Hydroxyphenylacetaldehyde. Tyramine + H2O + Oxygen <=> 4-Hydroxyphenylacetaldehyde + Ammonia + Hydrogen peroxide (R02382, EC 1.4.3.21, 1.4.3.4). Catalysed by monoamine oxidase: LPJ38_04835; primary-amine oxidase: LPJ38_24580.
2,5-Dihydroxybenzoate => Maleylpyruvate. 2,5-Dihydroxybenzoate + Oxygen <=> Maleylpyruvate (R02656, EC 1.13.11.4). Catalysed by gentisate 1,2-dioxygenase: gtdA (LPJ38_06680).
3-Fumarylpyruvate => Pyruvate + Fumarate. 3-Fumarylpyruvate + H2O <=> Fumarate + Pyruvate (R01085, EC 3.7.1.20). Catalysed by fumarylpyruvate hydrolase: LPJ38_31690.
2-Hydroxyhepta-2,4-dienedioate => 2,4-Dihydroxyhept-2-enedioate. 2-Hydroxyhepta-2,4-dienedioate + H2O <=> 2,4-Dihydroxyhept-2-enedioate (R06897, EC 4.2.1.-). Catalysed by 2-oxo-hept-3-ene-1,7-dioate hydratase: hpaH (LPJ38_17865), hpaH (LPJ38_08555).
2,4-Dihydroxyhept-2-enedioate => Succinate semialdehyde. Succinate semialdehyde + Pyruvate <=> 2,4-Dihydroxyhept-2-enedioate (R01647, EC 4.1.2.52). Catalysed by 4-hydroxy-2-oxoheptanedioate aldolase: LPJ38_17880, LPJ38_30680.
Succinate semialdehyde => Succinate. Succinate semialdehyde + NAD+ + H2O <=> Succinate + NADH + H+ (R00713, EC 1.2.1.16). Catalysed by succinate-semialdehyde dehydrogenase / glutarate-semialdehyde dehydrogenase: LPJ38_36405, LPJ38_03455.
Succinate semialdehyde => Succinate. Succinate semialdehyde + NADP+ + H2O <=> Succinate + NADPH + H+ (R00714, EC 1.2.1.16, 1.2.1.79). Catalysed by succinate-semialdehyde dehydrogenase / glutarate-semialdehyde dehydrogenase: LPJ38_36405, LPJ38_03455.
2-Oxohept-3-enedioate => 2,4-Dihydroxyhept-2-enedioate. 2-Oxohept-3-enedioate + H2O <=> 2,4-Dihydroxyhept-2-enedioate (R04132, EC 4.2.1.-). Catalysed by 2-oxo-hept-3-ene-1,7-dioate hydratase: hpaH.
Dopamine => 3,4-Dihydroxyphenylacetaldehyde. Dopamine + H2O + Oxygen <=> 3,4-Dihydroxyphenylacetaldehyde + Ammonia + Hydrogen peroxide (R04300, EC 1.4.3.21, 1.4.3.4). Catalysed by monoamine oxidase: LPJ38_04835; primary-amine oxidase: LPJ38_24580.
3-Methoxytyramine => 3-Methoxy-4-hydroxyphenylacetaldehyde. 3-Methoxytyramine + H2O + Oxygen <=> 3-Methoxy-4-hydroxyphenylacetaldehyde + Hydrogen peroxide + Ammonia (R04890, EC 1.4.3.4). Catalysed by monoamine oxidase: LPJ38_04835.
L-Noradrenaline => 3,4-Dihydroxymandelaldehyde. L-Noradrenaline + H2O + Oxygen <=> 3,4-Dihydroxymandelaldehyde + Ammonia + Hydrogen peroxide (R02532, EC 1.4.3.4). Catalysed by monoamine oxidase: LPJ38_04835.
L-Normetanephrine => 3-Methoxy-4-hydroxyphenylglycolaldehyde. L-Normetanephrine + H2O + Oxygen <=> 3-Methoxy-4-hydroxyphenylglycolaldehyde + Ammonia + Hydrogen peroxide (R04893, EC 1.4.3.4). Catalysed by monoamine oxidase: LPJ38_04835.
L-Adrenaline => 3,4-Dihydroxymandelaldehyde. L-Adrenaline + H2O + Oxygen <=> 3,4-Dihydroxymandelaldehyde + Methylamine + Hydrogen peroxide (R02919, EC 1.4.3.4). Catalysed by monoamine oxidase: LPJ38_04835.
L-Metanephrine => 3-Methoxy-4-hydroxyphenylglycolaldehyde. L-Metanephrine + H2O + Oxygen <=> 3-Methoxy-4-hydroxyphenylglycolaldehyde + Hydrogen peroxide + Methylamine (R04894, EC 1.4.3.4). Catalysed by monoamine oxidase: LPJ38_04835.
(R)-3-(4-Hydroxyphenyl)lactate <=> 3-(4-Hydroxyphenyl)pyruvate. (R)-3-(4-Hydroxyphenyl)lactate + NAD+ <=> 3-(4-Hydroxyphenyl)pyruvate + NADH + H+ (R03337, EC 1.1.1.237). Catalysed by hydroxycarboxylate dehydrogenase B: LPJ38_17615, LPJ38_17875.
(R)-3-(4-Hydroxyphenyl)lactate <=> 3-(4-Hydroxyphenyl)pyruvate. (R)-3-(4-Hydroxyphenyl)lactate + NADP+ <=> 3-(4-Hydroxyphenyl)pyruvate + NADPH + H+ (R03339, EC 1.1.1.237). Catalysed by hydroxycarboxylate dehydrogenase B: LPJ38_17615, LPJ38_17875.
3,4-Dihydroxyphenylethyleneglycol <=> 3,4-Dihydroxymandelaldehyde. 3,4-Dihydroxyphenylethyleneglycol + NAD+ <=> 3,4-Dihydroxymandelaldehyde + NADH + H+ (R04880, EC 1.1.1.1). Catalysed by S-(hydroxymethyl)glutathione dehydrogenase / alcohol dehydrogenase: LPJ38_32955, LPJ38_00895; alcohol dehydrogenase, propanol-preferring: LPJ38_29100, LPJ38_16950, LPJ38_22515.

[Compounds on the reference map, across all species]
Pyruvate; Succinate; L-Tyrosine; Fumarate; Phenol; Acetoacetate; Succinate semialdehyde; 3,4-Dihydroxy-L-phenylalanine; Tyramine; Hydroquinone; Homogentisate; L-Noradrenaline; 2,5-Dihydroxybenzoate; 4-Hydroxyphenylacetate; L-Adrenaline; 4-Coumarate; Dopaquinone; 4-Maleylacetoacetate; 3,5-Diiodo-L-tyrosine; 4-Fumarylacetoacetate; 3,4-Dihydroxyphenylacetate; 3-(4-Hydroxyphenyl)pyruvate; Maleic acid; L-Dopachrome; Thyroxine; Rosmarinate; Maleylpyruvate; N-Methyltyramine; Triiodothyronine; 3-Fumarylpyruvate; 3-Iodo-L-tyrosine; 2-Oxohept-3-enedioate; 4-Chlorophenylacetate; Dopamine; 4-Hydroxyphenylacetaldehyde; (R)-3-(4-Hydroxyphenyl)lactate; 3,4-Dihydroxyphenylacetaldehyde; 3-(3,4-Dihydroxyphenyl)pyruvate; 5-Carboxy-2-oxohept-3-enedioate; 5,6-Dihydroxyindole-2-carboxylate; 5-Carboxymethyl-2-hydroxymuconate; 3-Amino-3-(4-hydroxyphenyl)propanoate; 2-Hydroxy-5-carboxymethylmuconate semialdehyde; 4-(L-Alanin-3-yl)-2-hydroxy-cis,cis-muconate 6-semialdehyde; 5-(L-Alanin-3-yl)-2-hydroxy-cis,cis-muconate 6-semialdehyde; 4-Hydroxyphenylacetyl-CoA; 2-Hydroxy-3-(4-hydroxyphenyl)propenoate; 3,4-Dihydroxyphenylethyleneglycol; 3,4-Dihydroxymandelaldehyde; 5,6-Dihydroxyindole; Indole-5,6-quinone; 3,4-Dihydroxymandelate; 3-Methoxy-4-hydroxyphenylacetaldehyde; Homovanillate; 3-Methoxy-4-hydroxyphenylglycolaldehyde; 3-Methoxy-4-hydroxymandelate; Gentisate aldehyde; 3-Methoxytyramine; L-Metanephrine; L-Normetanephrine; 3-Hydroxyphenylacetate; 3-Methoxy-4-hydroxyphenylethyleneglycol; 4-Hydroxyphenylacetylglutamic acid; p-Hydroxyphenylacetylglycine; 2-Hydroxyhepta-2,4-dienedioate; 2-Carboxy-2,3-dihydro-5,6-dihydroxyindole; 4-Hydroxyphenylethanol; Salidroside; Stizolobate; Stizolobinate; Hordenine; 2,4-Dihydroxyhept-2-enedioate; 3,4-Dihydroxyphenylpropanoate; Cysteinyldopa; Phaeomelanin; Eumelanin; 5,6-Indolequinone-2-carboxylic acid; (R)-3-(3,4-Dihydroxyphenyl)lactate

[Related pathways]
Citrate cycle (TCA cycle); Phenylalanine metabolism; Phenylalanine, tyrosine and tryptophan biosynthesis; Pyruvate metabolism; Dioxin degradation; Butanoate metabolism
